Clusters of the STRING functional association network
Organism: Pantoea agglomerans
Each line gives the genes, then the name.

AOE38618.1, yjjK_1, deoR_2, fucP, AOE40141.1 -> Mixed, incl. Putative sugar-binding domain, and Negative regulation of translation
yhhQ, dctA_2, aqpZ, AOE39798.1, gltP_1, yaaH, sdaC, grxA, AOE40747.1, yccS_3, yccF, rnb_1, cstA_1, AOE41464.1 -> Mixed, incl. Symporter activity, and Ribonuclease II/R
dctA_2, gltP_1, yaaH, sdaC, rnb_1, cstA_1, AOE41464.1 -> Mixed, incl. Sodium:dicarboxylate symporter, conserved site, and Ribonuclease II/R
yhhQ, aqpZ, AOE39798.1, grxA, AOE40747.1, yccS_3, yccF -> Mixed, incl. L-amino acid transport, and Major intrinsic protein
nfo, AOE41828.1, gyrA_3, AOE41843.1, ung, recX, recA, mutS_2, ygdG, recD_2, recB_5, ptrA_3, parC, parE_1, dnaG_1, BEE12_04000, priA, mnmG_2, gidB, gyrB_4, recF, dnaN, dnaA, rnpA, mnmE_2, rep, uvrD_1, recQ, dnaB, uvrA_1, ssb, BEE12_08555, AOE39908.1, AOE39910.1, holC, holD_1, radA, rapA_4, polB_5, dnaE_1, rnhA, dnaQ, sbcC_2, sbcD_1, dnaX_2, holA, alkA, ogt_1, uvrB_3, dinG, uvrC, holB, cho, rnt, nth, topA_2, xthA, holE -> Catalytic activity, acting on DNA, and DNA replication
AOE41765.1, AOE41766.1, AOE41767.1, AOE41768.1, AOE41996.1 -> Mixed, incl. Pre-toxin domain with VENN motif, and Phosphotransferase activity, alcohol group as acceptor
AOE41828.1, gyrA_3, recX, recA, mutS_2, ygdG, recD_2, recB_5, ptrA_3, parC, parE_1, dnaG_1, BEE12_04000, priA, mnmG_2, gidB, gyrB_4, recF, dnaN, dnaA, rnpA, mnmE_2, rep, uvrD_1, recQ, dnaB, uvrA_1, ssb, BEE12_08555, AOE39908.1, AOE39910.1, holC, holD_1, radA, rapA_4, polB_5, dnaE_1, rnhA, dnaQ, sbcC_2, sbcD_1, dnaX_2, holA, uvrB_3, dinG, uvrC, holB, cho, rnt, topA_2, holE -> Catalytic activity, acting on DNA, and DNA replication
AOE38481.1, bepF_1, mdtC_5, mdtC_1, mdtD, prsE, apxIB_1, bepC, AOE38578.1, yiiS, emrB_3, yiaV_1, mexB_1, mprA, emrA, emrB, tolC_2, hel_1, gabD-2, AOE39198.1, aaeX, emrD, hsrA_1, dgdA, AOE40051.1, mdtC_10, mdtC_6, oprM_3, BEE12_09725, AOE40100.1, AOE40101.1, AOE40102.1, cycA_3, AOE40392.1, gadW, acrB_4, acrA_3, AOE40675.1, yibH_2, emrB_5, ttgC, oprM_1, bcr_2, cfa_1, ydhC, ureR, aaeB_4, bmr3, mdtL, qacA, mdfA_1 -> Mixed, incl. Suppression of phagosomal maturation, and Outer membrane efflux protein
bepF_1, mdtC_5, mdtC_1, mdtD, prsE, apxIB_1, bepC, AOE38578.1, emrB_3, yiaV_1, mexB_1, mprA, emrA, emrB, tolC_2, emrD, hsrA_1, AOE40051.1, mdtC_10, mdtC_6, oprM_3, BEE12_09725, AOE40100.1, AOE40101.1, AOE40102.1, acrB_4, acrA_3, yibH_2, emrB_5, ttgC, oprM_1, bcr_2, cfa_1, ydhC, bmr3, mdtL, qacA, mdfA_1 -> Mixed, incl. Outer membrane efflux protein, and Barrel-sandwich domain of CusB or HlyD membrane-fusion
AOE41828.1, gyrA_3, recX, recA, mutS_2, ygdG, recD_2, recB_5, ptrA_3, parC, parE_1, BEE12_04000, mnmG_2, gidB, gyrB_4, recF, dnaN, dnaA, rnpA, mnmE_2, rep, uvrD_1, recQ, uvrA_1, AOE39908.1, radA, rapA_4, polB_5, sbcC_2, sbcD_1, uvrB_3, dinG, uvrC, cho -> ATP-dependent activity, acting on DNA, and DNA repair complex
bepF_1, mdtC_5, mdtC_1, prsE, apxIB_1, bepC, AOE38578.1, mexB_1, tolC_2, AOE40051.1, mdtC_10, mdtC_6, oprM_3, BEE12_09725, AOE40100.1, AOE40101.1, AOE40102.1, acrB_4, acrA_3, yibH_2, emrB_5, ttgC, oprM_1 -> Mixed, incl. Outer membrane efflux protein, and Multidrug efflux transporter AcrB TolC docking domain, DN/DC subdomains
bepF_1, mdtC_5, mdtC_1, mexB_1, tolC_2, AOE40051.1, mdtC_10, mdtC_6, oprM_3, acrB_4, acrA_3, yibH_2, emrB_5, ttgC, oprM_1 -> Multidrug efflux transporter AcrB TolC docking domain, DN/DC subdomains, and Outer membrane efflux protein
bepF_1, mdtC_5, mdtC_1, AOE40051.1, mdtC_10, mdtC_6, oprM_3 -> Multidrug efflux transporter AcrB TolC docking domain, DN/DC subdomains, and HlyD family secretion protein
AOE41828.1, recX, recA, mutS_2, ygdG, rep, uvrD_1, recQ, uvrA_1, AOE39908.1, radA, rapA_4, polB_5, sbcC_2, sbcD_1, uvrB_3, dinG, uvrC, cho -> DNA repair complex, and ATP-dependent activity, acting on DNA
prsE, apxIB_1, bepC, BEE12_09725, AOE40100.1, AOE40101.1 -> Outer membrane efflux protein, and ABC transporter transmembrane region
mutS_2, ygdG, recQ, AOE39908.1, polB_5, sbcC_2, sbcD_1 -> Mixed, incl. DNA damage sensor activity, and HRDC domain
mdtD, emrB_3, yiaV_1, mprA, emrA, emrB, emrD, hsrA_1, bcr_2, bmr3, mdtL, qacA, mdfA_1 -> Mixed, incl. Drug resistance transporter EmrB-like, and Xenobiotic export from cell
mdtD, emrB_3, yiaV_1, mprA, emrA, emrB -> Xenobiotic export from cell, and Drug resistance transporter EmrB-like
emrD, bmr3, mdtL, qacA, mdfA_1 -> Transmembrane secretion effector, and Sugar (and other) transporter
AOE38481.1, yiiS, hel_1, gabD-2, AOE39198.1, aaeX, dgdA, cycA_3, AOE40392.1, gadW, AOE40675.1, ureR, aaeB_4 -> Mixed, incl. Para-hydroxybenzoic acid efflux pump subunit AaeB/fusaric acid resistance protein, and Transcription regulator HTH, AraC- type
AOE38481.1, hel_1, gabD-2, AOE39198.1, aaeX, AOE40675.1, aaeB_4 -> Mixed, incl. Para-hydroxybenzoic acid efflux pump subunit AaeB/fusaric acid resistance protein, and Protein of unknown function DUF1656
yiiS, dgdA, cycA_3, AOE40392.1, gadW, ureR -> Mixed, incl. UPF0234-like, C-terminal, and Amino acid/polyamine transporter I
mug, AOE39094.1, AOE39095.1, purP_2, yieH, AOE39643.1, AOE39725.1, dagK, AOE40519.1, AOE40520.1, agp_1, aaeB_5, yibH_1, AOE41144.1, slyA -> Mostly uncharacterized, incl. Uracil-DNA glycosylase-like, and Diacylglycerol/lipid kinase
AOE39725.1, agp_1, aaeB_5, yibH_1, AOE41144.1, slyA -> Mixed, incl. Protein of unknown function DUF1656, and Histidine acid phosphatase active site
mug, AOE39094.1, AOE39095.1, purP_2, yieH, AOE39643.1 -> Mixed, incl. Uracil-DNA glycosylase-like, and Azaguanine-like transporters
rob_1, AOE39063.1, tetD_1, AOE39829.1, adaA, ytfF, soxS_2, rhaS_4, nepI_2, AOE39854.1, marA_2, rhaS_3, rob_2, ybcJ, AOE40496.1, ychM, ariR_2, AOE40848.1, araC_4, slyA_2, AOE40851.1, yiaV_2, araC_1, marA_1, bhsA_4, bhsA_3, icaR_1, rhaS_1, rhaR, AOE41395.1, tetD_3 -> Mixed, incl. Helix_turn_helix, arabinose operon control protein, and Dodecin-like
rob_1, AOE39063.1, tetD_1, AOE39829.1, adaA, ytfF, soxS_2, marA_2, rhaS_3, rob_2, ychM, ariR_2, AOE40848.1, araC_4, slyA_2, AOE40851.1, yiaV_2, araC_1, marA_1, rhaS_1, rhaR, AOE41395.1, tetD_3 -> Helix_turn_helix, arabinose operon control protein, and STAS domain
rob_1, AOE39063.1, tetD_1, AOE39829.1, adaA, ytfF, soxS_2, marA_2, rhaS_3, rob_2, araC_1, marA_1, rhaS_1, rhaR, AOE41395.1, tetD_3 -> Helix_turn_helix, arabinose operon control protein
rob_1, AOE39063.1, tetD_1, AOE39829.1, adaA, ytfF, soxS_2, rob_2, araC_1, rhaS_1, rhaR -> Helix_turn_helix, arabinose operon control protein
rob_1, tetD_1, rob_2, rhaS_1, rhaR -> Regulatory factor, effector binding domain superfamily, and Rhamnose metabolic process
AOE40848.1, araC_4, slyA_2, AOE40851.1, yiaV_2 -> Mixed, incl. Transcription regulator HTH-like, and Transcription regulators MarR/SlyA-like
rhaS_4, nepI_2, AOE39854.1, ybcJ, AOE40496.1 -> Mixed, incl. Nucleoside transport, and RNA-binding S4 domain superfamily
pspE, gabR_2, iciA, AOE38971.1, argO, mscS, ydcR_2, eamB_2, gabR_1, AOE39441.1, eamB_1, yjiR_1, ydcR_1, AOE39623.1, rarD_2, paaI, rhtC_1, AOE39731.1, rhtB, AOE39775.1, yjiR_2, AOE40526.1, AOE40527.1, ycgE_1, puuR_2, ttr, cmtR, AOE41311.1, yqjZ, AOE41314.1, AOE41315.1, AOE41316.1, leuE_1 -> Mixed, incl. LysE type translocator, and Transcription regulator HTH, GntR
pspE, gabR_2, iciA, AOE38971.1, argO, mscS, ydcR_2, eamB_2, gabR_1, AOE39441.1, eamB_1, yjiR_1, ydcR_1, AOE39623.1, rhtC_1, rhtB, AOE39775.1, yjiR_2, leuE_1 -> LysE type translocator, and Transcription regulator HTH, GntR
pspE, gabR_2, ydcR_2, eamB_2, gabR_1, AOE39441.1, eamB_1, yjiR_1, rhtC_1, rhtB, leuE_1 -> LysE type translocator, and Transcription regulator HTH, GntR
eamB_2, eamB_1, yjiR_1, rhtC_1, rhtB, leuE_1 -> LysE type translocator
pspE, gabR_2, ydcR_2, gabR_1, AOE39441.1 -> Mixed, incl. AhpD-like, and Thiosulfate sulfurtransferase activity
AOE40526.1, AOE40527.1, ycgE_1, puuR_2, ttr, cmtR, AOE41311.1, yqjZ, AOE41314.1, AOE41315.1, AOE41316.1 -> Mostly uncharacterized, incl. Pectin catabolic process, and Peptide N-acetyltransferase activity
ycgE_1, puuR_2, ttr, cmtR, AOE41311.1, yqjZ -> Mixed, incl. Antibiotic biosynthesis monooxygenase, and Response to cadmium ion
uvrD_1, uvrA_1, uvrB_3, uvrC, cho -> Excinuclease repair complex
